(R)-pantothenate biosynthesis in Geobacillus thermopakistaniensis

Class: Cofactor biosynthesis. Proteins placed by automatic annotation (unreviewed entries).

Sub-pathway: (R)-pantoate from 3-methyl-2-oxobutanoate
Step 1 of 2: 3-methyl-2-oxobutanoate hydroxymethyltransferase (EC 2.1.2.11). Genes: panB (T260_10005, A0A7U9P5X5)
  (6R)-5,10-methylene-5,6,7,8-tetrahydrofolate + 3-methyl-2-oxobutanoate + H2O = 2-dehydropantoate + (6S)-5,6,7,8-tetrahydrofolate [RHEA:11824]
Step 2 of 2: 2-dehydropantoate 2-reductase (EC 1.1.1.169). Genes: T260_15380 (A0A7U9J903), T260_10485 (A0A7U9JAK4)
  (R)-pantoate + NADP(+) = 2-dehydropantoate + NADPH + H(+) [RHEA:16233]

Sub-pathway: beta-alanine from L-aspartate
Step 1 of 1: aspartate 1-decarboxylase (EC 4.1.1.11). Genes: panD (T260_10015, A0A7U9P6X0)
  L-aspartate + H(+) = beta-alanine + CO2 [RHEA:19497]

Sub-pathway: (R)-pantothenate from (R)-pantoate and beta-alanine
Step 1 of 1: pantoate--beta-alanine ligase (AMP-forming) (EC 6.3.2.1). Genes: panC (T260_10010, A0A7U9P613)
  (R)-pantoate + beta-alanine + ATP = (R)-pantothenate + AMP + diphosphate + H(+) [RHEA:10912]
